L-alanine degradation via transaminase pathway in Aspergillus felis

Class: Amino-acid degradation. Proteins placed by automatic annotation (unreviewed entries).

Other members. Genes: CNMCM7691_000637 (A0A8H6QXY5)
